Pathway: Sulfur relay system - Tsukamurella tyrosinosolvens
KEGG pathway tsm04122
Organism: Tsukamurella tyrosinosolvens (Prokaryotes > Bacteria > Actinomycetota > Tsukamurella)
Projected from a reference pathway through KEGG orthologs, so not all of it need apply to this organism.
Class: Genetic Information Processing > Folding, sorting and degradation

## Interactions and regulation (reference wiring, genes placed by orthology)
* Key: -> activation, -| inhibition, => induced expression, =| repressed expression, --- binding, -+- dissociation, ..> indirect effect, -/- lost interaction, ... state change.
* ASU32_16425 [iscS] -> ASU32_17370 [TST]/ASU32_17890 [TST]/ASU32_20225 [TST]
* ASU32_04415 [moaD]/ASU32_07340 [moaD] --- ASU32_17440 [moeZR]
* ASU32_04415 [moaD]/ASU32_07340 [moaD] -> ASU32_04400 [MOCS2B]
* ASU32_16425 [iscS] -> ASU32_17440 [moeZR]

## Genes
* ASU32_16425: cysteine desulfurase NifS [K04487; EC 2.8.1.7]
* ASU32_17370: sulfurtransferase [K01011; EC 2.8.1.1, 2.8.1.2]
* ASU32_17890: sulfurtransferase [K01011; EC 2.8.1.1, 2.8.1.2]
* ASU32_20225: sulfurtransferase [K01011; EC 2.8.1.1, 2.8.1.2]
* ASU32_16420: tRNA 2-thiouridine(34) synthase MnmA [K00566; EC 2.8.1.13]
* ASU32_04400: molybdenum cofactor biosynthesis protein MoaE [K03635; EC 2.8.1.12]
* ASU32_04420: cyclic pyranopterin phosphate synthase [K03639; EC 4.1.99.22]
* ASU32_04415: molybdopterin synthase sulfur carrier subunit [K03636]
* ASU32_07340: molybdopterin synthase sulfur carrier subunit [K03636]
* ASU32_17440: adenylyltransferase/sulfurtransferase MoeZ [K21147; EC 2.7.7.80, 2.7.7.-, 2.8.1.11, 2.8.1.-]
* ASU32_04390: molybdenum cofactor biosynthesis protein C [K03637; EC 4.6.1.17]
* ASU32_21375: thiamine biosynthesis protein ThiS [K03154]
* cysM (ASU32_07345): cysteine synthase B [K21148; EC 2.5.1.113]
* ASU32_07335: peptidase [K21140; EC 3.13.1.6]
